MapMan bin: Chromatin organisation > histone chaperone activities > HIRA histone chaperone complex
Species: Capsicum annuum
Database: MapMan bin assignment (PLAZA 5.0)
Identifier: 12.2.3
Parent bin: Chromatin organisation > histone chaperone activities
Child terms with annotated genes: Chromatin organisation > histone chaperone activities > HIRA histone chaperone complex > component HIRA (1); Chromatin organisation > histone chaperone activities > HIRA histone chaperone complex > component UBN (1); Chromatin organisation > histone chaperone activities > HIRA histone chaperone complex > component CABIN1 (1)

Chromatin organisation > histone chaperone activities > HIRA histone chaperone complex > component HIRA (1):
- CAN.G942.7

Chromatin organisation > histone chaperone activities > HIRA histone chaperone complex > component UBN (1):
- CAN.G716.6

Chromatin organisation > histone chaperone activities > HIRA histone chaperone complex > component CABIN1 (1):
- CAN.G9.6
